Organism: Acetobacterium bakii. Proteins placed by automatic annotation (unreviewed entries).

Sub-pathway: D-glyceraldehyde 3-phosphate and glycerone phosphate from D-glucose
Step 2 of 4: glucose-6-phosphate isomerase (EC 5.3.1.9). Genes: pgi (AKG39_04215, A0A0L6U353)
  alpha-D-glucose 6-phosphate = beta-D-fructose 6-phosphate [RHEA:11816]
Step 3 of 4: diphosphate--fructose-6-phosphate 1-phosphotransferase (EC 2.7.1.90). Genes: pfp (AKG39_09625, A0A0L6U0F8)
  beta-D-fructose 6-phosphate + diphosphate = beta-D-fructose 1,6-bisphosphate + phosphate + H(+) [RHEA:13613]
Step 3 of 4: 6-phosphofructokinase (EC 2.7.1.11). Genes: pfkA (AKG39_11495, A0A0L6U1C2), AKG39_03980 (A0A0L6U308)
  beta-D-fructose 6-phosphate + ATP = beta-D-fructose 1,6-bisphosphate + ADP + H(+) [RHEA:16109]

Sub-pathway: D-glyceraldehyde 3-phosphate from glycerone phosphate
Step 1 of 1: triose-phosphate isomerase (EC 5.3.1.1). Genes: AKG39_07575 (A0A0L6U153), tpiA (AKG39_04160, A0A0L6U563)
  D-glyceraldehyde 3-phosphate = dihydroxyacetone phosphate [RHEA:18585]

Sub-pathway: pyruvate from D-glyceraldehyde 3-phosphate
Step 2 of 5: phosphoglycerate kinase (EC 2.7.2.3). Genes: pgk (AKG39_14355, A0A0L6TZM4), pgk (AKG39_04155, A0A0L6U335)
  (2R)-3-phosphoglycerate + ATP = (2R)-3-phospho-glyceroyl phosphate + ADP [RHEA:14801]
Step 3 of 5: phosphoglycerate mutase (2,3-diphosphoglycerate-dependent) (EC 5.4.2.11); phosphoglycerate mutase (2,3-diphosphoglycerate-independent) (EC 5.4.2.12). Genes: gpmI (AKG39_04165, A0A0L6U346)
  (2R)-2-phosphoglycerate = (2R)-3-phosphoglycerate [RHEA:15901]
Step 4 of 5: phosphopyruvate hydratase (EC 4.2.1.11). Genes: eno (AKG39_09475, A0A0L6U036)
  (2R)-2-phosphoglycerate = phosphoenolpyruvate + H2O [RHEA:10164]
Step 5 of 5: pyruvate kinase (EC 2.7.1.40). Genes: AKG39_03985 (A0A0L6U534)
  pyruvate + ATP = phosphoenolpyruvate + ADP + H(+) [RHEA:18157]

Not placed at a step:
Other members. Genes: AKG39_04745 (A0A0L6U2L5)

Pathway: glycolysis (carbohydrate degradation) in Acetobacterium bakii.
